Glycerol degradation via glycerol kinase pathway in Ophiocordyceps sinensis

Class: Polyol metabolism. Proteins placed by automatic annotation (unreviewed entries).

Other members. Genes: G6O67_008608 (A0A8H4LRA2), G6O67_008205 (A0A8H4LTU7)
